Organism: Streptococcus pneumoniae Taiwan19F-14
Source: SPNE487213Cyc 17.0 (computationally predicted pathway/genome database)

Steps:
1. thiamin + ATP => H+ + thiamin diphosphate + AMP (EC 2.7.6.2)
   enzyme: thiamine pyrophosphokinase, encoded by SPT_1961; located in cytoplasm

Genes (1): SPT_1961

The pathway described above is: thiamin salvage III

Identifier: PWY-6898
Pathway class: Thiamin Salvage
Evidence: computational
